D-alanine biosynthesis in Bradyrhizobium uaiense

Class: Amino-acid biosynthesis. Proteins placed by automatic annotation (unreviewed entries).

Sub-pathway: D-alanine from L-alanine
Step 1 of 1: alanine racemase (EC 5.1.1.1). Genes: alr (FNJ47_00300, A0A6P1B6N3), alr (FNJ47_17885, A0A6P1BJC7)
  L-alanine = D-alanine [RHEA:20249]
